# External stimuli response > temperature > heat response > transcriptional regulator (HsfA1)

Organism: Eucalyptus grandis
Source: MapMan bin assignment (PLAZA 5.0)

Genes assigned to this bin (1):
- LOC104443525 (heat shock factor protein HSF8)

Identifier: 26.4.2.1
Parent bin: External stimuli response > temperature > heat response
